One subsystem of 319942.14 (emmamglass/ProbioticsAndWomensHealth), a genome-scale metabolic model of Staphylococcus croceilyticus: 4 reactions and 5 genes.
The model file names no subsystems; reactions are grouped by the subsystem or pathway that their identifiers have in BiGG, VMH, KEGG or MetaCyc, so a group may be only a fragment of its pathway.
Gene identifiers with a prefix, such as abs:AZOBR_p1130155, appear to be sequence matches in KEGG and can belong to other species.

reaction | equation | compartment | EC | gene rule | PMID
4-Glutathionyl Cyclophosphamide Hydrolase | Aldophosphamide + GSH <-> 4-Glutathionyl cyclophosphamide + H2O | cytosol | 2.5.1.18 | abs:AZOBR_p1130155 or sar:SAR0971 | -
2-phenyl-1,3-propanediol monocarbamate:NAD+ oxidoreductase | 2-Phenyl-1,3-propanediol monocarbamate + NAD <-> 3-Carbamoyl-2-phenylpropionaldehyde + NADH + H+ | cytosol | 1.1.1.1 | ene:ENT_01630 or reh:H16_B1699 or slg:SLGD_02225 | -
4-hydroxy-5-phenyltetrahydro-1,3-oxazin-2-one:NAD+ oxidoreductase | 4-Hydroxy-5-phenyltetrahydro-1,3-oxazin-2-one + NAD -> 5-Phenyl-1,3-oxazinane-2,4-dione + NADH + H+ | cytosol | 1.1.1.1 | ene:ENT_01630 or reh:H16_B1699 or slg:SLGD_02225 | -
alcophosphamide:NAD+ oxidoreductase | NADH + H+ + Aldophosphamide <-> Alcophosphamide + NAD | cytosol | 1.1.1.1 | ene:ENT_01630 or reh:H16_B1699 or slg:SLGD_02225 | -

Subsystem: Drug metabolism - cytochrome P450